Galactose metabolism in Aspergillus glaucus CBS 516.65

Class: Carbohydrate metabolism. Proteins placed by automatic annotation (unreviewed entries).

Member: UDP-glucose--hexose-1-phosphate uridylyltransferase (EC 2.7.7.12). Genes: ASPGLDRAFT_843473 (A0A1L9V9C9)
  alpha-D-galactose 1-phosphate + UDP-alpha-D-glucose = alpha-D-glucose 1-phosphate + UDP-alpha-D-galactose [RHEA:13989]
Member: UDP-glucose 4-epimerase (EC 5.1.3.2). Genes: ASPGLDRAFT_176905 (A0A1L9VCX4)
  UDP-alpha-D-glucose = UDP-alpha-D-galactose [RHEA:22168]
Other members. Genes: ASPGLDRAFT_52061 (A0A1L9V7M3)
